# Homologous recombination - Leptospira noguchii
KEGG pathway lno03440
Organism: Leptospira noguchii (Prokaryotes > Bacteria > Spirochaetota > Leptospira)
The steps and any description are KEGG's general ones. This genome's genes are matched to them by orthology.
Class: Genetic Information Processing > Replication and repair

## Genes
  recJ (MAL08_12895): single-stranded-DNA-specific exonuclease RecJ [K07462; EC 3.1.-.-]
  MAL08_03000: single-stranded DNA-binding protein [K03111]
  ssb (MAL08_10900): single-stranded DNA-binding protein [K03111]
  recF (MAL08_00015): DNA replication/repair protein RecF [K03629]
  recO (MAL08_10860): DNA repair protein RecO [K03584]
  recR (MAL08_17615): recombination mediator RecR [K06187]
  recA (MAL08_09370): recombinase RecA [K03553]
  polA (MAL08_15370): DNA polymerase I [K02335; EC 2.7.7.7]
  MAL08_12655: Holliday junction branch migration protein RuvA [K03550]
  ruvB (MAL08_14115): Holliday junction branch migration DNA helicase RuvB [K03551; EC 5.6.2.4]
  MAL08_14595: crossover junction endodeoxyribonuclease RuvC [K01159; EC 3.1.21.10]
  recG (MAL08_01670): ATP-dependent DNA helicase RecG [K03655; EC 5.6.2.4]
  MAL08_04290: UvrD-helicase domain-containing protein [K03582; EC 3.1.11.5]
  MAL08_04285: exodeoxyribonuclease V subunit gamma [K03583; EC 3.1.11.5]
  recD (MAL08_04295): exodeoxyribonuclease V subunit alpha [K03581; EC 3.1.11.5]
  dnaE (MAL08_01140): DNA polymerase III subunit alpha [K02337; EC 2.7.7.7]
  dnaN (MAL08_00010): DNA polymerase III subunit beta [K02338; EC 2.7.7.7]
  dnaX (MAL08_17605): DNA polymerase III subunit gamma/tau [K02343; EC 2.7.7.7]
  MAL08_17710: hypothetical protein [K02343; EC 2.7.7.7]
  MAL08_00075: DNA polymerase III subunit delta [K02340; EC 2.7.7.7]
  priA (MAL08_10295): primosomal protein N' [K04066; EC 5.6.2.4]
